2508289.5 (emmamglass/ProbioticsAndWomensHealth): Arachidonic acid metabolism
Organism: Pandoraea commovens
3 reactions and 5 genes.
The model file names no subsystems; reactions are grouped by the subsystem or pathway that their identifiers have in BiGG, VMH, KEGG or MetaCyc, so a group may be only a fragment of its pathway.
Identifiers like magq:MGMAQ_1655 are KEGG genes, often of other species, which seem to stand in for this genome's matching genes.

reaction | equation | compartment | EC | gene rule | PMID
rxn04841_c: Glutathione: 15-HPETE oxidoreductase | 15(S)-HPETE + 2 GSH -> 15(S)-HETE + H2O + Oxidized glutathione | cytosol | 1.11.1.9 | magq:MGMAQ_1655 or pox:MB84_10475 or dex:HWD60_17105 or pspu:NA29_24555 | -
rxn04840_c: Glutathione: 5-HPETE oxidoreductase | 5(S)-HPETE + 2 GSH -> 5-HETE + H2O + Oxidized glutathione | cytosol | 1.11.1.9 | magq:MGMAQ_1655 or pox:MB84_10475 or dex:HWD60_17105 or pspu:NA29_24555 | -
rxn33373_c: (5Z,13E)-(15S)-9alpha,11alpha,15-trihydroxyprosta-5,13- | Dinoprostone + NADPH + H+ <-> PGF2a + NADP | cytosol | 1.1.1.184, 1.1.1.189 | mbd:MEBOL_004511 | -

Genes: magq:MGMAQ_1655, pox:MB84_10475, dex:HWD60_17105, pspu:NA29_24555, mbd:MEBOL_004511